NAD(+) biosynthesis in Thalassolituus oleivorans MIL-1

Class: Cofactor biosynthesis. Proteins placed by automatic annotation (unreviewed entries).

Sub-pathway: iminoaspartate from L-aspartate (oxidase route)
Step 1 of 1: L-aspartate oxidase (EC 1.4.3.16). Genes: TOL_0913 (M5E0X2)
  L-aspartate + O2 = iminosuccinate + H2O2 [RHEA:25876]

Sub-pathway: nicotinate D-ribonucleotide from quinolinate
Step 1 of 1: nicotinate-nucleotide diphosphorylase (carboxylating) (EC 2.4.2.19). Genes: TOL_0693 (M5DNX6)
  nicotinate beta-D-ribonucleotide + CO2 + diphosphate = quinolinate + 5-phospho-alpha-D-ribose 1-diphosphate + 2 H(+) [RHEA:12733]

Sub-pathway: deamido-NAD(+) from nicotinate D-ribonucleotide
Step 1 of 1: nicotinate-nucleotide adenylyltransferase (EC 2.7.7.18). Genes: nadD (TOL_2908, M5DUS3)
  nicotinate beta-D-ribonucleotide + ATP + H(+) = deamido-NAD(+) + diphosphate [RHEA:22860]

Sub-pathway: NAD(+) from deamido-NAD(+) (L-Gln route)
Step 1 of 1: NAD(+) synthase (glutamine-hydrolyzing) (EC 6.3.5.1). Genes: nadE (TOL_2866, M5DV16)
  deamido-NAD(+) + L-glutamine + ATP + H2O = L-glutamate + AMP + diphosphate + NAD(+) + H(+) [RHEA:24384]

Not placed at a step:
Other members. Genes: TOL_2134 (M5DT18)
